Nucleotides and nucleic acids in Mucilaginibacter polytrichastri RG4 7
Subsystem of EMBL GEMs Mucilaginibacter polytrichastri RG4 7, a genome-scale metabolic model of Mucilaginibacter polytrichastri RG4 7. It holds 3 reactions and 4 genes.
The model file names no subsystems; reactions are grouped by the subsystem or pathway that their identifiers have in BiGG, VMH, KEGG or MetaCyc, so a group may be only a fragment of its pathway.

1. Deoxycytidine kinase, EC 2.7.1.145, 2.7.1.213, 2.7.1.74
   ATP + Deoxycytidine => ADP + DCMP + H+  (cytosol)
   Genes: WP_074488332.1

2. Phosphoribosylformylglycinamidine synthase, EC 6.3.5.3
   ATP + N2-Formyl-N1-(5-phospho-D-ribosyl)glycinamide + L-Glutamine + H2O => ADP + 2-(Formamido)-N1-(5-phospho-D-ribosyl)acetamidine + L-Glutamate + 2 H+ + Phosphate  (cytosol)
   Genes: WP_074488317.1 and WP_074492580.1 and WP_083627338.1

3. Uricase, EC 1.7.3.3
   2 H2O + O2 + Urate => Allantoin + CO2 + Hydrogen peroxide  (cytosol)